One subsystem of EMBL GEMs Methylophaga nitratireducenticrescens JAM1, a genome-scale metabolic model of Methylophaga nitratireducenticrescens JAM1: 37 reactions and 28 genes.
The model file names no subsystems; reactions are grouped by the subsystem or pathway that their identifiers have in BiGG, VMH, KEGG or MetaCyc, so a group may be only a fragment of its pathway.

1. Calcium / sodium antiporter (1:1)
   Calcium [cytosol] + Sodium [periplasm] <-> Sodium [cytosol] + Calcium [periplasm]
   Genes: WP_014706770.1 or WP_014707179.1

2. Chloride transport out via proton antiport (2:1) (periplasm)
   H+ [cytosol] + 2 Chloride [periplasm] -> 2 Chloride [cytosol] + H+ [periplasm]

3. Cuprous Oxidase (Cu+1), EC 1.16.3
   4 Cu+ + 4 H+ + O2 -> 4 Cu2+ + 2 H2O  (periplasm)
   Genes: WP_014707003.1

4. Copper transport in via permease (no H+)
   Cu2+ [periplasm] -> Cu2+ [cytosol]
   Genes: WP_014707619.1

5. Fe-enterobactin transport via ABC system (periplasm), EC 3.6.3.34
   ATP [cytosol] + H2O [cytosol] + Fe-enterobactin [periplasm] -> ADP [cytosol] + Fe-enterobactin [cytosol] + H+ [cytosol] + Phosphate [cytosol]

6. Fe-enterobactin reduction (Fe(III)-unloading)
   2 Fe-enterobactin + Reduced FMN -> 2 Enterochelin + 2 Fe2+ + FMN + 2 H+  (cytosol)

7. Iron (Fe+2) transport out via proton antiport (periplasm)
   Fe2+ [cytosol] + H+ [periplasm] -> H+ [cytosol] + Fe2+ [periplasm]
   Genes: WP_041354525.1

8. Iron (+2) transport in via permease (no H+)
   Fe2+ [periplasm] -> Fe2+ [cytosol]
   Genes: WP_014707619.1

9. Ferroxidase, EC 1.16.3.1
   4 Fe2+ + 4 H+ + O2 -> 4 Fe3+ + 2 H2O  (periplasm)
   Genes: WP_014707003.1

10. Iron (III) transport via ABC system (periplasm to cytoplasm), EC 3.6.3.30
   ATP [cytosol] + H2O [cytosol] + Fe3+ [periplasm] -> ADP [cytosol] + Fe3+ [cytosol] + H+ [cytosol] + Phosphate [cytosol]
   Genes: WP_014705500.1 and WP_014708176.1 and WP_041354725.1

11. Enterochelin transport (secretion periplasm)
   Enterochelin [periplasm] + H+ [periplasm] -> H+ [cytosol] + Enterochelin [extracellular space]
   Genes: WP_014706090.1

12. Magnesium (+2) transport in via diffusion
   Magnesium [periplasm] -> Magnesium [cytosol]
   Genes: WP_014705385.1

13. Magnesium (Mg+2) ABC transporter (ubtake, periplasm), EC 3.6.3.2
   ATP [cytosol] + H2O [cytosol] + Magnesium [periplasm] -> ADP [cytosol] + H+ [cytosol] + Magnesium [cytosol] + Phosphate [cytosol]
   Genes: WP_014707686.1

14. Molybdate transport via ABC system (periplasm), EC 3.6.3.29
   ATP [cytosol] + H2O [cytosol] + Molybdate [periplasm] -> ADP [cytosol] + H+ [cytosol] + Molybdate [cytosol] + Phosphate [cytosol]

15. Sodium transport out via proton antiport (cytoplasm to periplasm)
   Sodium [cytosol] + H+ [periplasm] -> H+ [cytosol] + Sodium [periplasm]
   Genes: WP_014706521.1 or WP_014707327.1

16. Ammonia reversible transport (periplasm)
   Ammonium [periplasm] <-> Ammonium [cytosol]
   Genes: none (spontaneous)

17. NO transport (diffusion)
   Nitric oxide [periplasm] <-> Nitric oxide [cytosol]
   Genes: none (spontaneous)

18. O2 transport via diffusion (periplasm)
   O2 [periplasm] <-> O2 [cytosol]
   Genes: none (spontaneous)

19. Phosphate transport via ABC system (uptake, periplasm), EC 3.6.3.27
   ATP [cytosol] + H2O [cytosol] + Phosphate [periplasm] -> ADP [cytosol] + H+ [cytosol] + 2 Phosphate [cytosol]
   Genes: (WP_014705352.1 and WP_014705353.1 and WP_014705354.1 and WP_014705355.1) or (WP_014706656.1 and WP_014706657.1 and WP_014706658.1 and WP_014706659.1)

20. Salmochelin S4 Fe III transport via ABC system periplasm
   ATP [cytosol] + H2O [cytosol] + Salmochelin-S4-Fe-III [periplasm] -> ADP [cytosol] + H+ [cytosol] + Phosphate [cytosol] + Salmochelin-S4-Fe-III [cytosol]

21. Salmochelin S4 Fe III reduction Fe III unloading
   Reduced riboflavin + 2 Salmochelin-S4-Fe-III -> 2 Fe2+ + 2 H+ + Riboflavin + 2 Salmochelin-S4  (cytosol)

22. Salmochelin S4 transport secretion periplasm
   H+ [periplasm] + Salmochelin-S4 [periplasm] -> H+ [cytosol] + Salmochelin-S4 [extracellular space]

23. Sulfate transport in via proton symport (periplasm to cytoplasm)
   H+ [periplasm] + Sulfate [periplasm] -> H+ [cytosol] + Sulfate [cytosol]
   Genes: WP_014707173.1

24. Cadmium (Cd+2) transport out via proton antiport (periplasm)
   Cadmium [cytosol] + H+ [periplasm] -> H+ [cytosol] + Cadmium [periplasm]
   Genes: WP_014707938.1 or WP_041354525.1

25. Cadmium (+2) transport in via permease (no H+)
   Cadmium [periplasm] -> Cadmium [cytosol]
   Genes: WP_014707619.1

26. Cobalt (Co+2) transport out via proton antiport (periplasm)
   Co2+ [cytosol] + H+ [periplasm] -> H+ [cytosol] + Co2+ [periplasm]
   Genes: WP_014707938.1 or WP_041354525.1

27. Cobalt transport in via permease (no H+)
   Co2+ [periplasm] -> Co2+ [cytosol]
   Genes: WP_014705385.1 or WP_014707619.1

28. Potassium transport in via proton symport (periplasm)
   H+ [periplasm] + Potassium [periplasm] -> H+ [cytosol] + Potassium [cytosol]
   Genes: WP_014705490.1 or (WP_014705310.1 and WP_014705490.1)

29. Potassium transport out via proton antiport (periplasm)
   Potassium [cytosol] + H+ [periplasm] -> H+ [cytosol] + Potassium [periplasm]
   Genes: WP_014705321.1 or WP_014706521.1

30. Manganese (Mn+2) transport out via proton antiport (periplasm)
   Mn2+ [cytosol] + H+ [periplasm] -> H+ [cytosol] + Mn2+ [periplasm]
   Genes: WP_014707938.1 or WP_041354525.1

31. Manganese transport in via permease (no H+)
   Mn2+ [periplasm] -> Mn2+ [cytosol]
   Genes: WP_014707619.1

32. Nickle (Ni+2) transport out via proton antiport (periplasm)
   Nickel [cytosol] + H+ [periplasm] -> H+ [cytosol] + Nickel [periplasm]
   Genes: WP_014707938.1 or WP_041354525.1

33. Nickel (+2) transport in via permease (no H+)
   Nickel [periplasm] -> Nickel [cytosol]
   Genes: WP_014705385.1

34. Nitrite transport in via proton symport, reversible (periplasm)
   H+ [periplasm] + Nitrite [periplasm] <-> H+ [cytosol] + Nitrite [cytosol]
   Genes: WP_014705671.1

35. Nitrate transport in via nitrite antiport (periplasm)
   Nitrite [cytosol] + Nitrate [periplasm] -> Nitrate [cytosol] + Nitrite [periplasm]
   Genes: WP_014705671.1 or WP_014705703.1

36. Zinc (Zn+2) transport out via proton antiport (periplasm)
   Zinc [cytosol] + H+ [periplasm] -> H+ [cytosol] + Zinc [periplasm]
   Genes: WP_014707938.1 or WP_041354525.1

37. Zinc transport in via permease (no H+)
   Zinc [periplasm] -> Zinc [cytosol]
   Genes: WP_014707619.1

Subsystem: Inorganic Ion Transport and Metabolism